A KEGG organism pathway
Organism: Helicoverpa armigera (cotton bollworm) (Eukaryotes > Animals > Insects > Lepidoptera)
Projected from a reference pathway through KEGG orthologs, so not all of it need apply to this organism.

## Genes
Cdk7 (110384275): cyclin-dependent kinase 7 [K02202; EC 2.7.11.22, 2.7.11.23]
DNApol-epsilon255 (110376426): DNA polymerase epsilon catalytic subunit 1 [K02324; EC 2.7.7.7]
DNApol-epsilon58 (110374007): DNA polymerase epsilon subunit 2 [K02325; EC 2.7.7.7]
Chrac-14 (110381475): DNA polymerase epsilon subunit 3 [K02326; EC 2.7.7.7]
PolD1 (110375678): DNA polymerase delta catalytic subunit [K02327; EC 2.7.7.7]
PolD2 (110370208): DNA polymerase delta subunit 2 [K02328]
RpII215 (110375127): DNA-directed RNA polymerase II subunit RPB1 [K03006; EC 2.7.7.6]
Rpb10 (110382944): DNA-directed RNA polymerases I, II, and III subunit RPABC5 [K03007]
Rpb11 (110372607): DNA-directed RNA polymerase II subunit RPB11 [K03008]
Rpb12 (110378920): DNA-directed RNA polymerases I, II, and III subunit RPABC4 [K03009]
RpII140 (110373110): DNA-directed RNA polymerase II subunit RPB2 [K03010; EC 2.7.7.6]
RpII33 (110373408): DNA-directed RNA polymerase II subunit RPB3 [K03011]
Polr2D (110375872): DNA-directed RNA polymerase II subunit Rpb4 [K03012]
Rpb5 (110370556): DNA-directed RNA polymerases I, II, and III subunit RPABC1 [K03013]
RpII18 (110376854): DNA-directed RNA polymerases I, II, and III subunit RPABC2 [K03014]
Rpb7 (110376434): DNA-directed RNA polymerase II subunit RPB7 [K03015]
Rpb8 (110382505): DNA-directed RNA polymerases I, II, and III subunit RPABC3 [K03016]
RpII15 (110379837): DNA-directed RNA polymerase II subunit RPB9 [K03017]
Tfb1 (110373735): general transcription factor IIH subunit 1 [K03141]
Ssl1 (110374693): general transcription factor IIH subunit 2 [K03142]
Tfb4 (110373611): general transcription factor IIH subunit 3 [K03143]
mrn (110377909): general transcription factor IIH subunit 4 isoform X1 [K03144]
110379575: DNA polymerase delta subunit 3 [K03504]
PolE4 (110375003): DNA polymerase epsilon subunit 4 [K03506; EC 2.7.7.7]
Roc1a (110372277): RING-box protein 1A [K03868; EC 2.3.2.32]
Pcna (110370506): proliferating cell nuclear antigen [K04802]
CycH (110376775): cyclin-H [K06634]
RpA-70 (110374725): replication protein A 70 kDa DNA-binding subunit [K07466]
Cul4 (110372899): cullin-4A [K10609]
pic (110372494): DNA damage-binding protein 1 [K10610]
RPA2 (110374791): replication protein A 32 kDa subunit [K10739]
DNAlig1 (110376636): DNA ligase 1 [K10747; EC 6.5.1.1, 6.5.1.6, 6.5.1.7]
Gnf1 (110383374): replication factor C subunit 1 [K10754]
110371094: replication factor C subunit 4 [K10755]
RfC4 (110380397): replication factor C subunit 2 [K10755]
RfC3 (110372793): replication factor C subunit 5 [K10756]
RfC38 (110377481): replication factor C subunit 3 [K10756]
Xpc (110372319): DNA repair protein complementing XP-C cells homolog [K10838]
Rad23 (110369957): UV excision repair protein RAD23 homolog A [K10839]
110380819: uncharacterized protein LOC110380819 isoform X1 [K10840]
110377966: DNA excision repair protein ERCC-6 [K10841]
135118474: DNA excision repair protein ERCC-6-like [K10841]
Mat1 (110381013): CDK-activating kinase assembly factor MAT1 [K10842]
hay (110379631): general transcription and DNA repair factor IIH helicase subunit XPB [K10843; EC 5.6.2.4]
Xpd (110378851): general transcription and DNA repair factor IIH helicase subunit XPD [K10844; EC 5.6.2.3]
Tfb5 (110373225): general transcription factor IIH subunit 5 [K10845]
mus201 (110373067): DNA excision repair protein ERCC-5 homolog isoform X1 [K10846]
mei-9 (110384442): LOW QUALITY PROTEIN: DNA repair endonuclease XPF [K10848; EC 3.1.-.-]
Ercc1 (110383957): DNA excision repair protein ERCC-1 [K10849]
Polr2M (110369752): DNA-directed RNA polymerase II subunit GRINL1A [K21987]

This pathway is Nucleotide excision repair - Helicoverpa armigera (cotton bollworm).
KEGG pathway haw03420
Class: Genetic Information Processing > Replication and repair

Nucleotide excision repair (NER) is a mechanism to recognize and repair bulky DNA damage caused by compounds, environmental carcinogens, and exposure to UV-light. In humans hereditary defects in the NER pathway are linked to at least three diseases: xeroderma pigmentosum (XP), Cockayne syndrome (CS), and trichothiodystrophy (TTD). The repair of damaged DNA involves at least 30 polypeptides within two different sub-pathways of NER known as transcription-coupled repair (TCR-NER) and global genome repair (GGR-NER). TCR refers to the expedited repair of lesions located in the actively transcribed strand of genes by RNA polymerase II (RNAP II). In GGR-NER the first step of damage recognition involves XPC-hHR23B complex together with XPE complex (in prokaryotes, uvrAB complex). The following steps of GGR-NER and TCR-NER are similar.
